Protoporphyrin-IX biosynthesis in Buchnera aphidicola (Thelaxes californica)

Class: Porphyrin-containing compound metabolism. Proteins placed by automatic annotation (unreviewed entries).

Sub-pathway: coproporphyrinogen-III from 5-aminolevulinate
Step 2 of 4: hydroxymethylbilane synthase (EC 2.5.1.61). Genes: hemC (D9V80_02355, A0A4D6YFR2)
  4 porphobilinogen + H2O = hydroxymethylbilane + 4 NH4(+) [RHEA:13185]
Step 3 of 4: uroporphyrinogen-III synthase (EC 4.2.1.75). Genes: D9V80_02365 (A0A4D6YP85)
  hydroxymethylbilane = uroporphyrinogen III + H2O [RHEA:18965]
